One subsystem of Path2Models BMID000000140520, a genome-scale metabolic model of Medicago truncatula: 18 reactions and 27 genes.
The model assigns no subsystems; reactions are grouped by the KEGG pathway of their KEGG reaction, so a group may be only a fragment of its pathway. Arrows are two-way because the pipeline did not curate directions.

reaction | equation | compartment | EC | gene rule | PMID
(S)-3-Hydroxybutanoyl-CoA hydro-lyase | H2O + crotonoyl-CoA(4-) ⇌ (S)-3-hydroxybutanoyl-CoA(4-) | intracellular | 4.2.1.-, 4.2.1.116, 4.2.1.17, 4.2.1.55 | MTR_4g120130 or MTR_6g087670 | -
(S)-3-Hydroxybutanoyl-CoA:NAD+ oxidoreductase | H(+) + NADH(2-) + acetoacetyl-CoA(4-) ⇌ (S)-3-hydroxybutanoyl-CoA(4-) + NAD(+) | intracellular | 1.1.1.157, 1.1.1.211, 1.1.1.35 | MTR_4g120130 or MTR_6g087670 or MTR_8g061230 | -
N6-(L-1,3-Dicarboxypropyl)-L-lysine:NAD+ oxidoreductase | H2O + L-saccharopine + NAD(+) ⇌ H(+) + NADH(2-) + allysine zwitterion + L-glutamate | intracellular | 1.5.1.9 | MTR_4g124470 | -
L-2-Aminoadipate-6-semialdehyde:NAD+ 6-oxidoreductase | H2O + allysine zwitterion + NAD(+) ⇌ 2 H(+) + NADH(2-) + L-2-aminoadipate | intracellular | 1.2.1.-, 1.2.1.31 | MTR_2g042330 | -
L-2-Aminoadipate-6-semialdehyde:NADP+ 6-oxidoreductase | H2O + allysine zwitterion + NADP(+) ⇌ 2 H(+) + L-2-aminoadipate + NADPH | intracellular | 1.2.1.31 | MTR_2g042330 | -
4-Trimethylammoniobutanal:NAD+ 1-oxidoreductase | H2O + NAD(+) + 4-trimethylammoniobutanal ⇌ 2 H(+) + NADH(2-) + 4-(trimethylammonio)butanoate | intracellular | 1.2.1.3, 1.2.1.47 | MTR_2g042330 or MTR_2g097950 or MTR_3g088150 or MTR_4g107040 or MTR_8g076480 or MTR_8g094600 | -
Butanoyl-CoA:(acceptor) 2,3-oxidoreductase | H(+) + NADH(2-) + crotonoyl-CoA(4-) ⇌ butanoyl-CoA + NAD(+) | intracellular | 1.3.1.44, 1.3.8.1, 1.3.99.2 | MTR_4g079290 or MTR_4g100640 or MTR_5g012920 | -
N6-(L-1,3-Dicarboxypropyl)-L-lysine:NAD+ oxidoreductase (L-lysine-forming) | H2O + L-saccharopine + NAD(+) ⇌ H(+) + NADH(2-) + 2-oxoglutarate + L-lysinium(1+) | intracellular | 1.5.1.7 | MTR_4g124470 | -
N6-(L-1,3-Dicarboxypropyl)-L-lysine:NADP+ oxidoreductase (L-lysine-forming) | H2O + L-saccharopine + NADP(+) ⇌ H(+) + 2-oxoglutarate + NADPH + L-lysinium(1+) | intracellular | 1.5.1.7, 1.5.1.8 | MTR_4g124470 | -
N6-(L-1,3-Dicarboxypropyl)-L-lysine:NADP+ oxidoreductase | H2O + L-saccharopine + NADP(+) ⇌ H(+) + allysine zwitterion + NADPH + L-glutamate | intracellular | 1.5.1.10, 1.5.1.9 | MTR_4g124470 | -
Acetyl-CoA:acetyl-CoA C-acetyltransferase | CoA + acetoacetyl-CoA(4-) ⇌ 2 acetyl-CoA(4-) | intracellular | 2.3.1.16, 2.3.1.9 | MTR_091s0012 or MTR_5g098310 | -
S-adenosyl-L-methionine:cytochrome-c-L-lysine N6-methyltransferase | S-adenosyl-L-homocysteine + Protein N6,N6,N6-trimethyl-L-lysine ⇌ S-adenosyl-L-methionine + protein N6,N6-dimethyl-L-lysine | intracellular | 2.1.1.43, 2.1.1.59, 2.1.1.60 | MTR_4g010550 or MTR_5g013420 or MTR_6g044690 or MTR_6g059310 or MTR_7g052480 or MTR_7g084090 or MTR_7g088370 | -
S-adenosyl-L-methionine:cytochrome-c-L-lysine N6-methyltransferase | S-adenosyl-L-homocysteine + protein N6,N6-dimethyl-L-lysine ⇌ S-adenosyl-L-methionine + Protein N6-methyl-L-lysine | intracellular | 2.1.1.43, 2.1.1.59, 2.1.1.60 | MTR_4g010550 or MTR_5g013420 or MTR_6g044690 or MTR_6g059310 or MTR_7g052480 or MTR_7g084090 or MTR_7g088370 | -
R03875 | H(+) + S-adenosyl-L-homocysteine + Protein N6-methyl-L-lysine ⇌ S-adenosyl-L-methionine + Protein lysine | intracellular | 2.1.1.43, 2.1.1.59, 2.1.1.60 | MTR_4g010550 or MTR_5g013420 or MTR_6g044690 or MTR_6g059310 or MTR_7g052480 or MTR_7g084090 or MTR_7g088370 | -
2-Oxoadipate:lipoamde 2-oxidoreductase(decarboxylating and acceptor-succinylating) | 2 H(+) + 2-oxoadipate(2-) + Enzyme N6-(lipoyl)lysine ⇌ CO(2) + [Dihydrolipoyllysine-residue succinyltransferase] S-glutaryldihydrolipoyllysine | intracellular | 1.2.4.2 | MTR_7g023770 | -
Glutaryl-CoA:dihydrolipoamide S-succinyltransferase | dihydrolipoylprotein + glutaryl-CoA(5-) ⇌ CoA + [Dihydrolipoyllysine-residue succinyltransferase] S-glutaryldihydrolipoyllysine | intracellular | 2.3.1.61 | MTR_2g006820 or MTR_5g093300 | -
L-Pipecolate:oxygen 1,6-oxidoreductase | H(+) + hydrogen peroxide + L-1-piperideine-6-carboxylate ⇌ dioxygen + L-pipecolate | intracellular | 1.5.3.7 | MTR_3g108990 or MTR_3g109010 | -
L-Pipecolate:(acceptor) 1,6-oxidoreductase | H(+) + FADH2 + L-1-piperideine-6-carboxylate ⇌ L-pipecolate + FAD | intracellular | 1.5.99.3 | MTR_3g108990 or MTR_3g109010 | -

Subsystem: Lysine degradation